One subsystem of EMBL GEMs Saccharomonospora paurometabolica YIM 90007, a genome-scale metabolic model of Saccharomonospora paurometabolica YIM 90007: 3 reactions and 2 genes.
The model file names no subsystems; reactions are grouped by the subsystem or pathway that their identifiers have in BiGG, VMH, KEGG or MetaCyc, so a group may be only a fragment of its pathway.

1. FMN reductase  NADPH dependent
   FMN + H+ + Nicotinamide adenine dinucleotide phosphate - reduced => Nicotinamide adenine dinucleotide phosphate + Flavin mononucleotide reduced  (cytosol)

2. Menauinol oxidase  72 protons
   4 H+ [cytosol] + 0.5 O2 [cytosol] + Menaquinol 7 [cytosol] => H2O [cytosol] + 4 H+ [extracellular space] + Menaquinone 7 [cytosol]

3. NADH dehydrogenase  Menaquinone 7  no proton
   H+ + Nicotinamide adenine dinucleotide - reduced + Menaquinone 7 => Nicotinamide adenine dinucleotide + Menaquinol 7  (cytosol)
   Genes: WP_007025716.1 or WP_028662518.1

Subsystem: Membrane bioenergetics